4-aminobutanoate degradation in Komagataella phaffii CBS 7435

Class: Amino-acid degradation. Proteins placed by automatic annotation (unreviewed entries).

Member: succinate-semialdehyde dehydrogenase (NAD(+)) (EC 1.2.1.24); succinate-semialdehyde dehydrogenase [NAD(P)(+)] (EC 1.2.1.16); succinate-semialdehyde dehydrogenase (NADP(+)) (EC 1.2.1.79). Genes: UGA2 (PP7435_Chr1-0018, F2QLB1)
  succinate semialdehyde + NAD(+) + H2O = succinate + NADH + 2 H(+) [RHEA:13217]
  succinate semialdehyde + NADP(+) + H2O = succinate + NADPH + 2 H(+) [RHEA:13213]
